Organism: Solanum tuberosum
Source: MapMan bin assignment (PLAZA 5.0)

Dihydroflavonol 4-reductase (1):
- DFR (dihydroflavonol 4-reductase)

Anthocyanidin synthase (1):
ANS

Anthocyanidin reductase (1):
LOC102584577

MapMan bin: Secondary metabolism > phenolics > flavonoid biosynthesis > anthocyanidins
Identifier: 9.2.2.10
Parent bin: Secondary metabolism > phenolics > flavonoid biosynthesis
Child terms with annotated genes: Secondary metabolism > phenolics > flavonoid biosynthesis > anthocyanidins > dihydroflavonol 4-reductase (1); Secondary metabolism > phenolics > flavonoid biosynthesis > anthocyanidins > anthocyanidin synthase (1); Secondary metabolism > phenolics > flavonoid biosynthesis > anthocyanidins > anthocyanidin reductase (1)
